Pyruvate metabolism in Candidatus Aciduliprofundum sp. MAR08-339
Subsystem of KBase model GCF_000327505.1, a genome-scale metabolic model of Candidatus Aciduliprofundum sp. MAR08-339. It holds 5 reactions and 7 genes.
The model file names no subsystems; reactions are grouped by the subsystem or pathway that their identifiers have in BiGG, VMH, KEGG or MetaCyc, so a group may be only a fragment of its pathway.

reaction | equation | compartment | EC | gene rule | PMID
rxn00162_c0: oxaloacetate carboxy-lyase (pyruvate-forming) | Oxaloacetate + H+ → CO2 + Pyruvate | cytosol | 1.1.1.38, 1.1.1.40, 4.1.1.112 | ACIM339_RS06505 or ACIM339_RS05760 | -
rxn00151_c0: ATP:pyruvate,phosphate phosphotransferase | ATP + Phosphate + Pyruvate ⇌ PPi + AMP + Phosphoenolpyruvate + 2 H+ | cytosol | 2.7.9.1 | ppdK [ACIM339_RS03325] | -
rxn00161_c0: (S)-Malate:NADP+ oxidoreductase(oxaloacetate-decarboxylating) | NADP + L-Malate ⇌ NADPH + CO2 + Pyruvate | cytosol | 1.1.1.40 | ACIM339_RS05555 | -
rxn00157_c0: Acetyl-CoA:formate C-acetyltransferase | Acetyl-CoA + Formate ⇌ CoA + Pyruvate | cytosol | 2.3.1.54 | hypD [ACIM339_RS04260] or ACIM339_RS04265 | -
rxn00227_c0: Acetyl phosphate phosphohydrolase | H2O + Acetylphosphate → Phosphate + Acetate + H+ | cytosol | 3.6.1.7 | ACIM339_RS07280 | -